Corynebacterium marquesiae YSMAA1_1_H1
======================================

Carbohydrate-active enzymes of this genome, by CAZy family (locus or protein name [GenBank protein]).
Taxonomy ID: 2913503
Lineage: cellular organisms; Bacteria; Bacillati; Actinomycetota; Actinomycetes; Mycobacteriales; Corynebacteriaceae; Corynebacterium
Glycoside Hydrolases (GH) in 16 proteins; GlycosylTransferases (GT) in 30 proteins; Carbohydrate Esterases (CE) in 5 proteins; Carbohydrate-Binding Modules (CBM) in 3 proteins

GH3 (1): ACKFR7_04950 [XLN98519.1]
GH13 (1): ACKFR7_08285 [XLN97032.1]
GH25 (2): ACKFR7_10540 [XLN97445.1]; ACKFR7_03170 [XLN98194.1]
GH32 (2): ACKFR7_10055 [XLN97356.1]; ACKFR7_07605 [XLN96904.1]
GH76 (1): ACKFR7_04675 [XLN98466.1]
GH77 (1): ACKFR7_02710 (MalQ) [XLN98108.1]
GH184 (1): ACKFR7_03185 [XLN98664.1]
GHnc (5): ACKFR7_09025 [XLN97161.1]; ACKFR7_09105 [XLN97177.1]; ACKFR7_09420 [XLN97237.1]; ACKFR7_01210 (fragment) [XLN97832.1]; ACKFR7_09645 [XLN97280.1]
GT2 (6): ACKFR7_08590 [XLN97086.1]; ACKFR7_02510 [XLN98073.1]; ACKFR7_11415 [XLN97600.1]; ACKFR7_06350 [XLN96677.1]; ACKFR7_05085 [XLN98546.1]; ACKFR7_02455 [XLN98064.1]
GT4 (8): ACKFR7_02020 [XLN97985.1]; ACKFR7_07035 (MshA) [XLN96797.1]; ACKFR7_04985 [XLN98526.1]; ACKFR7_07280 [XLN96846.1]; ACKFR7_02515 [XLN98074.1]; ACKFR7_00680 [XLN97743.1]; ACKFR7_02460 [XLN98065.1]; ACKFR7_10060 (GlgA) [XLN97357.1]
GT20 (1): ACKFR7_04200 [XLN98374.1]
GT28 (1): ACKFR7_01900 (MurG) [XLN97964.1]
GT35 (1): ACKFR7_01570 [XLN97901.1]
GT39 (1): ACKFR7_09380 [XLN97229.1]
GT51 (2): ACKFR7_06715 [XLN96737.1]; ACKFR7_05420 [XLN98607.1]
GT53 (1): ACKFR7_06305 [XLN96668.1]
GT81 (1): ACKFR7_10035 [XLN97352.1]
GT85 (1): ACKFR7_06310 [XLN96669.1]
GT87 (3): ACKFR7_10680 [XLN97471.1]; ACKFR7_04555 [XLN98442.1]; ACKFR7_02000 (fragment) [XLN97981.1]
GT89 (1): ACKFR7_05070 [XLN98543.1]
GT119 (2): ACKFR7_01905 [XLN97965.1]; ACKFR7_05970 [XLN96604.1]
GTnc (1): ACKFR7_02525 [XLN98076.1]
CE1 (2): ACKFR7_05050 [XLN98539.1]; ACKFR7_05065 [XLN98542.1]
CE4 (1): ACKFR7_05880 [XLN96587.1]
CE14 (2): ACKFR7_09720 (McA) [XLN97294.1]; ACKFR7_09960 [XLN97339.1]
CBM12 (1): ACKFR7_03130 [XLN98187.1]
CBM48+GH13 (2): ACKFR7_01700 (GlgX) [XLN97925.1]; ACKFR7_10495 (GlgB) [XLN97437.1]